Secondary metabolism > terpenoids > mevalonate pathway > 3-hydroxy-3-methylglutaryl-CoA synthase
Amborella trichopoda, MapMan bin assignment (PLAZA 5.0)

Identifier: 9.1.1.2
Parent bin: Secondary metabolism > terpenoids > mevalonate pathway

Genes assigned to this bin (1):
- ATR0757G171
